AGORA2 Staphylococcus nepalensis ERR2221195: Naphthalene degradation
Organism: Staphylococcus nepalensis ERR2221195
4 reactions and 2 genes.

reaction | equation | compartment | EC | gene rule | PMID
HSNOOX: salicylate,NADH:oxygen oxidoreductase | 4-Hydroxymethylsalicylate + 2 H+ + NADH + O2 => 4-Hydroxymethylcatechol + CO2 + H2O + NAD+ | cytosol | 1.14.13.1 | ERR2221195.contigs.RAST.CDS.622 | -
MCREAOOX: salicylate,NADH:oxygen oxidoreductase | 2 H+ + m-Cresotic acid + NADH + O2 => 4-Methylcatechol + CO2 + H2O + NAD+ | cytosol | 1.14.13.1 | ERR2221195.contigs.RAST.CDS.622 | -
SNCOAT: Acetyl-CoA:acetoacetyl-CoA transferase, alpha subunit (EC 2.8.3.8) | Naphthyl-2-methyl-succinic acid + Succinyl-CoA <=> Naphthyl-2-methyl-succinyl-CoA + Succinate | cytosol | 2.8.3.- | unknown gene and ERR2221195.contigs.RAST.CDS.1648 | -
SNOOX: salicylate,NADH:oxygen oxidoreductase | 3-Methylsalicylate + 2 H+ + NADH + O2 => 3-Methylcatechol + CO2 + H2O + NAD+ | cytosol | 1.14.13.1 | ERR2221195.contigs.RAST.CDS.622 | -

Genes: ERR2221195.contigs.RAST.CDS.622, ERR2221195.contigs.RAST.CDS.1648